# Pyruvate metabolism - Henckelia pumila
KEGG pathway hpum00620
Organism: Henckelia pumila (Eukaryotes > Plants > Eudicots > African violet family)
Derived from the reference map by orthology, which does not show that the pathway is active here.
Only part of this genome's gene assignments is listed here.
Class: Metabolism > Carbohydrate metabolism

[C4-dicarboxylic acid cycle, NADP - malic enzyme type (module M00172, complete in this genome)]
1. Phosphoenolpyruvate => Oxaloacetate. Orthophosphate + Oxaloacetate <=> H2O + Phosphoenolpyruvate + CO2 (R00345, EC 4.1.1.31). Catalysed by phosphoenolpyruvate carboxylase: 140876189, 140887546.
2. Oxaloacetate <=> (S)-Malate. (S)-Malate + NADP+ <=> Oxaloacetate + NADPH + H+ (R00343, EC 1.1.1.82). Catalysed by malate dehydrogenase (NADP+): 140882227.
3. (S)-Malate <=> Pyruvate + CO2. Reaction R00216.
4. Pyruvate <=> Phosphoenolpyruvate. ATP + Pyruvate + Orthophosphate <=> AMP + Phosphoenolpyruvate + Diphosphate (R00206, EC 2.7.9.1). Catalysed by pyruvate, orthophosphate dikinase: 140876095.

[Further reactions]
- Pyruvate + Thiamin diphosphate => 2-(alpha-Hydroxyethyl)thiamine diphosphate. Pyruvate + Thiamin diphosphate <=> 2-(alpha-Hydroxyethyl)thiamine diphosphate + CO2 (R00014, EC 1.2.4.1). Catalysed by pyruvate dehydrogenase E1 component subunit alpha: 140881543.
- 2-(alpha-Hydroxyethyl)thiamine diphosphate + Enzyme N6-(lipoyl)lysine <=> [Dihydrolipoyllysine-residue acetyltransferase] S-acetyldihydrolipoyllysine + Thiamin diphosphate (R03270, EC 1.2.4.1). Catalysed by pyruvate dehydrogenase E1 component subunit alpha: 140881543.
- Enzyme N6-(dihydrolipoyl)lysine <=> Enzyme N6-(lipoyl)lysine. Enzyme N6-(dihydrolipoyl)lysine + NAD+ <=> Enzyme N6-(lipoyl)lysine + NADH + H+ (R07618, EC 1.8.1.4). Catalysed by dihydrolipoyl dehydrogenase: 140879893.
- Acetate <=> Acetyl adenylate. ATP + Acetate <=> Diphosphate + Acetyl adenylate (R00316, EC 6.2.1.1). Catalysed by acetyl-CoA synthetase: 140887528; acetate/butyrate---CoA ligase: 140870673, 140872963.
- Acetyl adenylate <=> Acetyl-CoA. Acetyl adenylate + CoA <=> AMP + Acetyl-CoA (R00236, EC 6.2.1.1). Catalysed by acetyl-CoA synthetase: 140887528; acetate/butyrate---CoA ligase: 140870673, 140872963.
- Acetyl-CoA => Acetoacetyl-CoA. 2 Acetyl-CoA <=> CoA + Acetoacetyl-CoA (R00238, EC 2.3.1.9). Catalysed by acetyl-CoA C-acetyltransferase: 140859838.
- Acetyl-CoA => (S)-Malate. (S)-Malate + CoA <=> Acetyl-CoA + H2O + Glyoxylate (R00472, EC 2.3.3.9). Catalysed by malate synthase: 140884170.
- Acetyl-CoA => Malonyl-CoA. ATP + Acetyl-CoA + HCO3- <=> ADP + Orthophosphate + Malonyl-CoA (R00742, EC 6.4.1.2). Catalysed by acetyl-CoA carboxylase, biotin carboxylase subunit: 140871312; acetyl-CoA carboxylase carboxyl transferase subunit beta: accD (73952659); acetyl-CoA carboxylase / biotin carboxylase 1: 140893084.
- Acetyl-CoA => alpha-Isopropylmalate. alpha-Isopropylmalate + CoA <=> Acetyl-CoA + 3-Methyl-2-oxobutanoic acid + H2O (R01213, EC 2.3.3.13). Catalysed by 2-isopropylmalate synthase: 140880271.
- (R)-Lactate => Pyruvate. (R)-Lactate + 2 Ferricytochrome c <=> Pyruvate + 2 Ferrocytochrome c + 2 H+ (R00197, EC 1.1.2.4). Catalysed by D-lactate dehydrogenase (cytochrome): 140880115.
- Oxaloacetate <=> Phosphoenolpyruvate. ATP + Oxaloacetate <=> ADP + Phosphoenolpyruvate + CO2 (R00341, EC 4.1.1.49). Catalysed by phosphoenolpyruvate carboxykinase (ATP): 140883001.
- (S)-Malate <=> Fumarate. (S)-Malate <=> Fumarate + H2O (R01082, EC 4.2.1.2). Catalysed by fumarate hydratase, class II: 140878782.
- (S)-Lactate <=> Pyruvate. (S)-Lactate + NAD+ <=> Pyruvate + NADH + H+ (R00703, EC 1.1.1.27). Catalysed by L-lactate dehydrogenase: 140875301.
- Ethanol <=> Acetaldehyde. Ethanol + NADP+ <=> Acetaldehyde + NADPH + H+ (R00746, EC 1.1.1.2). Catalysed by alcohol dehydrogenase (NADP+): 140893318.
- Acetaldehyde <=> Acetate. Acetaldehyde + NAD+ + H2O <=> Acetate + NADH + H+ (R00710, EC 1.2.1.3). Catalysed by aldehyde dehydrogenase (NAD+): 140875015, 140881863, 140891274; aldehyde dehydrogenase family 7 member A1: 140880941.
- Ethanol <=> Acetaldehyde. Ethanol + NAD+ <=> Acetaldehyde + NADH + H+ (R00754, EC 1.1.1.1). Catalysed by alcohol dehydrogenase: 140863059; S-(hydroxymethyl)glutathione dehydrogenase / alcohol dehydrogenase: 140864294.
- (R)-S-Lactoylglutathione => (R)-Lactate. (R)-S-Lactoylglutathione + H2O <=> Glutathione + (R)-Lactate (R01736, EC 3.1.2.6). Catalysed by hydroxyacylglutathione hydrolase: 140871155.
- Methylglyoxal => (R)-Lactate. (R)-Lactate <=> Methylglyoxal + H2O (R09796, EC 4.2.1.130). Catalysed by D-lactate dehydratase: 140883432.

[Modules complete in this genome]
- C4-dicarboxylic acid cycle, NADP - malic enzyme type (M00172)
- CAM (Crassulacean acid metabolism), light (M00169)
